Pathway: Amino sugar and nucleotide sugar metabolism - Neofusicoccum parvum
KEGG pathway npa00520
Organism: Neofusicoccum parvum (Eukaryotes > Fungi > Ascomycetes > Dothideomycetes)
Derived from the reference map by orthology, which does not show that the pathway is active here.
Class: Metabolism > Glycan biosynthesis and metabolism

## UDP-GlcNAc biosynthesis, eukaryotes, Fru-6P => UDP-GlcNAc (module M00892, complete in this genome)
1. D-Fructose 6-phosphate => D-Glucosamine 6-phosphate. L-Glutamine + D-Fructose 6-phosphate <=> L-Glutamate + D-Glucosamine 6-phosphate (R00768, EC 2.6.1.16). Catalysed by glutamine---fructose-6-phosphate transaminase (isomerizing): UCRNP2_10141.
2. D-Glucosamine 6-phosphate => N-Acetyl-D-glucosamine 6-phosphate. Acetyl-CoA + D-Glucosamine 6-phosphate <=> CoA + N-Acetyl-D-glucosamine 6-phosphate (R02058, EC 2.3.1.4). Catalysed by glucosamine-phosphate N-acetyltransferase: UCRNP2_857.
3. N-Acetyl-D-glucosamine 6-phosphate <=> N-Acetyl-alpha-D-glucosamine 1-phosphate (R08193, EC 5.4.2.3). Catalysed by phosphoacetylglucosamine mutase: UCRNP2_9449.
4. N-Acetyl-alpha-D-glucosamine 1-phosphate => UDP-N-acetyl-alpha-D-glucosamine. UTP + N-Acetyl-alpha-D-glucosamine 1-phosphate <=> Diphosphate + UDP-N-acetyl-alpha-D-glucosamine (R00416, EC 2.7.7.23). Catalysed by UDP-N-acetylglucosamine/UDP-N-acetylgalactosamine diphosphorylase: UCRNP2_7328.

## UDP-Glc biosynthesis, Glc => UDP-Glc (module M00549, complete in this genome)
1. alpha-D-Glucose => alpha-D-Glucose 6-phosphate. ATP + alpha-D-Glucose <=> ADP + alpha-D-Glucose 6-phosphate (R01786, EC 2.7.1.1). Catalysed by hexokinase: UCRNP2_5775, UCRNP2_4705, UCRNP2_10114.
2. alpha-D-Glucose 6-phosphate <=> D-Glucose 1-phosphate. D-Glucose 1-phosphate <=> alpha-D-Glucose 6-phosphate (R00959, EC 5.4.2.2). Catalysed by phosphoglucomutase: UCRNP2_4594, UCRNP2_7037.
3. D-Glucose 1-phosphate <=> UDP-glucose. UTP + D-Glucose 1-phosphate <=> Diphosphate + UDP-glucose (R00289, EC 2.7.7.9). Catalysed by UTP--glucose-1-phosphate uridylyltransferase: UCRNP2_4798.

## GDP-Man biosynthesis, Man => GDP-Man (module M01015, complete in this genome)
1. D-Mannose => D-Mannose 6-phosphate. ATP + D-Mannose <=> ADP + D-Mannose 6-phosphate (R01326, EC 2.7.1.1). Catalysed by hexokinase: UCRNP2_5775, UCRNP2_4705, UCRNP2_10114.
2. D-Mannose 6-phosphate <=> D-Mannose 1-phosphate (R01818, EC 5.4.2.8). Catalysed by phosphomannomutase: UCRNP2_3926.
3. D-Mannose 1-phosphate <=> GDP-mannose. GTP + D-Mannose 1-phosphate <=> Diphosphate + GDP-mannose (R00885, EC 2.7.7.13). Catalysed by mannose-1-phosphate guanylyltransferase: UCRNP2_8790, UCRNP2_10265.

## UDP-Gal biosynthesis, Gal => UDP-Gal (module M00554, complete in this genome)
1. alpha-D-Galactose => alpha-D-Galactose 1-phosphate. ATP + alpha-D-Galactose <=> ADP + alpha-D-Galactose 1-phosphate (R01092, EC 2.7.1.6). Catalysed by galactokinase: UCRNP2_4602.
2. alpha-D-Galactose 1-phosphate <=> UDP-alpha-D-galactose. UDP-glucose + alpha-D-Galactose 1-phosphate <=> D-Glucose 1-phosphate + UDP-alpha-D-galactose (R00955, EC 2.7.7.12). Catalysed by UDPglucose--hexose-1-phosphate uridylyltransferase: UCRNP2_9794.

## Further reactions
N-Acetyl-alpha-D-galactosamine 1-phosphate <=> UDP-N-acetyl-D-galactosamine. UTP + N-Acetyl-alpha-D-galactosamine 1-phosphate <=> Diphosphate + UDP-N-acetyl-D-galactosamine (R10183, EC 2.7.7.83). Catalysed by UDP-N-acetylglucosamine/UDP-N-acetylgalactosamine diphosphorylase: UCRNP2_7328.
D-Fructose 6-phosphate <=> D-Mannose 6-phosphate. D-Mannose 6-phosphate <=> D-Fructose 6-phosphate (R00772, EC 5.3.1.8). Catalysed by mannose-6-phosphate isomerase: UCRNP2_9046, UCRNP2_720.
UDP-glucose <=> UDP-alpha-D-galactose (R00291, EC 5.1.3.2). Catalysed by UDP-glucose 4-epimerase: UCRNP2_9734.
D-Glucosamine 6-phosphate => D-Fructose 6-phosphate. D-Glucosamine 6-phosphate + H2O <=> D-Fructose 6-phosphate + Ammonia (R00765, EC 3.5.99.6). Catalysed by glucosamine-6-phosphate deaminase: UCRNP2_5773.
UDP-N-acetyl-alpha-D-glucosamine => Chitin. UDP-N-acetyl-alpha-D-glucosamine + Chitin <=> UDP + Chitin (R02335, EC 2.4.1.16). Catalysed by chitin synthase: UCRNP2_9176, UCRNP2_2135, UCRNP2_5815, UCRNP2_6052, UCRNP2_9573, UCRNP2_5482, UCRNP2_7383, UCRNP2_7384.
Chitin => N-Acetyl-D-glucosamine. Chitin + H2O <=> N-Acetyl-D-glucosamine + Chitin (R01206, EC 3.2.1.14). Catalysed by chitinase: UCRNP2_3111, UCRNP2_4793, UCRNP2_4884, UCRNP2_5851, UCRNP2_8702, UCRNP2_6952, UCRNP2_8908, UCRNP2_8434, UCRNP2_9035.
N-Acetyl-D-glucosamine 6-phosphate => D-Glucosamine 6-phosphate. N-Acetyl-D-glucosamine 6-phosphate + H2O <=> D-Glucosamine 6-phosphate + Acetate (R02059, EC 3.5.1.25). Catalysed by N-acetylglucosamine-6-phosphate deacetylase: UCRNP2_5778, UCRNP2_8563.
D-Glucosamine => D-Glucosamine 6-phosphate. ATP + D-Glucosamine <=> ADP + D-Glucosamine 6-phosphate (R01961, EC 2.7.1.1). Catalysed by hexokinase: UCRNP2_5775, UCRNP2_4705, UCRNP2_10114.
Chitosan => D-Glucosaminide. Chitosan + H2O <=> D-Glucosaminide + Chitosan (R02833, EC 3.2.1.132). Catalysed by chitosanase: UCRNP2_3805.
Chitin => Chitobiose. Chitin + H2O <=> Chitobiose + Chitin (R02334, EC 3.2.1.14). Catalysed by chitinase: UCRNP2_3111, UCRNP2_4793, UCRNP2_4884, UCRNP2_5851, UCRNP2_8702, UCRNP2_6952, UCRNP2_8908, UCRNP2_8434, UCRNP2_9035.
Chitobiose => N-Acetyl-D-glucosamine. Chitobiose + H2O <=> 2 N-Acetyl-D-glucosamine (R00022, EC 3.2.1.52). Catalysed by beta-N-acetylhexosaminidase: UCRNP2_334; hexosaminidase: UCRNP2_3307, UCRNP2_8712, UCRNP2_9287.
alpha-D-Glucose 6-phosphate <=> beta-D-Fructose 6-phosphate (R02740, EC 5.3.1.9). Catalysed by glucose-6-phosphate isomerase: UCRNP2_4425.
alpha-D-Glucose 6-phosphate <=> D-Fructose 6-phosphate (R13199, EC 5.3.1.9). Catalysed by glucose-6-phosphate isomerase: UCRNP2_4425.
1,4-beta-D-Xylan => D-Xylose. D-Xylose + 1,4-beta-D-Xylan <=> 1,4-beta-D-Xylan + H2O (R01433, EC 3.2.1.37). Catalysed by xylan 1,4-beta-xylosidase: UCRNP2_3494, UCRNP2_6948.
Arabinan => L-Arabinose. Arabinan + H2O <=> Arabinan + L-Arabinose (R01762, EC 3.2.1.55). Catalysed by alpha-L-arabinofuranosidase: UCRNP2_6392, UCRNP2_1512, UCRNP2_10399.
D-Fructose => D-Fructose 6-phosphate. ATP + D-Fructose <=> ADP + D-Fructose 6-phosphate (R00760, EC 2.7.1.1). Catalysed by hexokinase: UCRNP2_5775, UCRNP2_4705, UCRNP2_10114.

## Other genes on the map
UCRNP2_3909: putative nadh-cytochrome b5 reductase protein [K00326; EC 1.6.2.2]
UCRNP2_9503: putative nadh-cytochrome b5 reductase protein [K00326; EC 1.6.2.2]
UCRNP2_4388: putative cytochrome b5 protein [K00326; EC 1.6.2.2]

## Modules complete in this genome
UDP-Glc biosynthesis, Glc => UDP-Glc (M00549)
UDP-Gal biosynthesis, Gal => UDP-Gal (M00554)
UDP-GlcNAc biosynthesis, eukaryotes, Fru-6P => UDP-GlcNAc (M00892)
UDP-Galf biosynthesis, UDP-Glc => UDP-Galf (M01004)
GDP-Man biosynthesis, Man => GDP-Man (M01015)
GDP-Man biosynthesis, Fru-6P => GDP-Man (M01000)
